# Mismatch repair - Sphingomonas sediminicola
KEGG pathway ssed03430
Organism: Sphingomonas sediminicola (Prokaryotes > Bacteria > Alphaproteobacteria > Sphingomonas)
Derived from the reference map by orthology, which does not show that the pathway is active here.
Class: Genetic Information Processing > Replication and repair

Genes:
  mutS (H9L14_12295): DNA mismatch repair protein MutS [K03555]
  H9L14_09320: UvrD-helicase domain-containing protein [K03657; EC 5.6.2.4]
  H9L14_04120: exodeoxyribonuclease VII small subunit [K03602; EC 3.1.11.6]
  ssb (H9L14_13390): single-stranded DNA-binding protein [K03111]
  H9L14_13450: DNA polymerase III subunit beta [K02338; EC 2.7.7.7]
  H9L14_13070: DNA polymerase III subunit delta [K02340; EC 2.7.7.7]
  H9L14_06235: DNA polymerase III subunit delta' [K02341; EC 2.7.7.7]
  dnaQ (H9L14_13130): DNA polymerase III subunit epsilon [K02342; EC 2.7.7.7]
  ligA (H9L14_11240): NAD-dependent DNA ligase LigA [K01972; EC 6.5.1.2]
